Target: Fam124a
Organism: Mus musculus (translated from human by orthology)
Identifier: D3Z5V4

Regulation collected from pathway and interaction resources:
1. E2f4 (Transcription factor E2F4) regulates transcription of Fam124a [HTRIdb; PMID 17531812]